Phosphatidylglycerol biosynthesis in Crenobacter intestini

Class: Phospholipid metabolism. Proteins placed by automatic annotation (unreviewed entries).

Sub-pathway: phosphatidylglycerol from CDP-diacylglycerol
Step 2 of 2: phosphatidylglycerophosphatase (EC 3.1.3.27). Genes: E5K04_00710 (A0A4T0V6A2)
  a 1,2-diacyl-sn-glycero-3-phospho-(1'-sn-glycero-3'-phosphate) + H2O = a 1,2-diacyl-sn-glycero-3-phospho-(1'-sn-glycerol) + phosphate [RHEA:33751]
